Htr5a
Organism: Mus musculus (translated from human by orthology)
Evidence: text mining, prediction, high-throughput screens or automatic expansion of pathway diagrams; not curated as such by hand
Identifier: P30966
Protein name: 5-hydroxytryptamine receptor 5A

Text-mined or predicted regulation:
Transcription factors without a cited paper, each regulates transcription of Htr5a: Atf4, Foxj2, Tead2 [ReMap, DoRothEA confidence D]; E2f4, Egr1, Ets1, Foxa1, Foxp1, Gata3, Stat1, Tfap2c [PAZAR, DoRothEA confidence D]